Protein biosynthesis > organelle machinery > plastidial ribosome > plastidial ribosome-associated proteins > hibernation-promoting factor (PSRP1)
Triticum aestivum, MapMan bin assignment (PLAZA 5.0)

Identifier: 17.7.2.3.1
Parent bin: Protein biosynthesis > organelle machinery > plastidial ribosome > plastidial ribosome-associated proteins

Genes assigned to this bin (4):
- LOC123087496 (ribosome-binding factor PSRP1, chloroplastic)
- LOC123114441 (ribosome-binding factor PSRP1, chloroplastic)
- LOC123123940 (ribosome-binding factor PSRP1, chloroplastic)
- TraesCS5D03G1212800
